CTP biosynthesis via salvage pathway in Dielma fastidiosa

Class: Pyrimidine metabolism. Proteins placed by automatic annotation (unreviewed entries).

Sub-pathway: CTP from cytidine
Step 1 of 3: uridine/cytidine kinase (EC 2.7.1.48). Genes: udk (DES51_113126, A0A2V2FKY4)
  uridine + ATP = UMP + ADP + H(+) [RHEA:16825]
  cytidine + ATP = CMP + ADP + H(+) [RHEA:24674]
